Organism: Massilia glaciei. Proteins placed by automatic annotation (unreviewed entries).

Member: enoyl-[acyl-carrier-protein] reductase (NADH) (EC 1.3.1.9). Genes: C7C56_026990 (A0A2U2H9Z0)
  a 2,3-saturated acyl-[ACP] + NAD(+) = a (2E)-enoyl-[ACP] + NADH + H(+) [RHEA:10240]
Member: beta-ketoacyl-[acyl-carrier-protein] synthase III (EC 2.3.1.180). Genes: fabH (C7C56_021620, A0A2U2HFK8)
  malonyl-[ACP] + acetyl-CoA + H(+) = 3-oxobutanoyl-[ACP] + CO2 + CoA [RHEA:12080]
Member: 3-oxoacyl-[acyl-carrier-protein] reductase (EC 1.1.1.100). Genes: fabG (C7C56_021610, A0A2U2HFM8)
  a (3R)-hydroxyacyl-[ACP] + NADP(+) = a 3-oxoacyl-[ACP] + NADPH + H(+) [RHEA:17397]
Member: beta-ketoacyl-[acyl-carrier-protein] synthase I (EC 2.3.1.41); beta-ketoacyl-[acyl-carrier-protein] synthase II (EC 2.3.1.179). Genes: fabF (C7C56_021600, A0A2U2HFM2)
  a fatty acyl-[ACP] + malonyl-[ACP] + H(+) = a 3-oxoacyl-[ACP] + holo-[ACP] + CO2 [RHEA:22836]
  (9Z)-hexadecenoyl-[ACP] + malonyl-[ACP] + H(+) = 3-oxo-(11Z)-octadecenoyl-[ACP] + holo-[ACP] + CO2 [RHEA:55040]
Other members. Genes: acpP (C7C56_021605, A0A2U2HFP0), C7C56_002655 (A0A2U2I6A3)

Pathway: fatty acid biosynthesis (lipid metabolism) in Massilia glaciei.
